L-arginine biosynthesis in Anaerocolumna jejuensis DSM 15929

Class: Amino-acid biosynthesis. Proteins placed by automatic annotation (unreviewed entries).

Sub-pathway: N(2)-acetyl-L-ornithine from L-glutamate
Step 1 of 4: amino-acid N-acetyltransferase (EC 2.3.1.1); glutamate N-acetyltransferase (EC 2.3.1.35). Genes: argJ (SAMN02745136_01116, A0A1M6MQJ9)
  L-glutamate + acetyl-CoA = N-acetyl-L-glutamate + CoA + H(+) [RHEA:24292]
  N(2)-acetyl-L-ornithine + L-glutamate = N-acetyl-L-glutamate + L-ornithine [RHEA:15349]
Step 2 of 4: acetylglutamate kinase (EC 2.7.2.8). Genes: argB (SAMN02745136_01117, A0A1M6MQL9)
  N-acetyl-L-glutamate + ATP = N-acetyl-L-glutamyl 5-phosphate + ADP [RHEA:14629]
Step 3 of 4: N-acetyl-gamma-glutamyl-phosphate reductase (EC 1.2.1.38). Genes: argC (SAMN02745136_02268, A0A1M6RRH0)
  N-acetyl-L-glutamate 5-semialdehyde + phosphate + NADP(+) = N-acetyl-L-glutamyl 5-phosphate + NADPH + H(+) [RHEA:21588]

Sub-pathway: carbamoyl phosphate from bicarbonate
Step 1 of 1: carbamoyl-phosphate synthase (glutamine-hydrolyzing) (EC 6.3.5.5). Genes: carA (SAMN02745136_02937, A0A1M6TZL8)
  hydrogencarbonate + L-glutamine + 2 ATP + H2O = carbamoyl phosphate + L-glutamate + 2 ADP + phosphate + 2 H(+) [RHEA:18633]
  L-glutamine + H2O = L-glutamate + NH4(+) [RHEA:15889]
Step 1 of 1: carbamoyl-phosphate synthase (glutamine-hydrolyzing) (EC 6.3.5.5); carbamoyl-phosphate synthase (ammonia) (EC 6.3.4.16). Genes: carB (SAMN02745136_02936, A0A1M6TZS3)
  hydrogencarbonate + L-glutamine + 2 ATP + H2O = carbamoyl phosphate + L-glutamate + 2 ADP + phosphate + 2 H(+) [RHEA:18633]
  hydrogencarbonate + NH4(+) + 2 ATP = carbamoyl phosphate + 2 ADP + phosphate + 2 H(+) [RHEA:18029]

Sub-pathway: L-arginine from L-ornithine and carbamoyl phosphate
Step 2 of 3: argininosuccinate synthase (EC 6.3.4.5). Genes: argG (SAMN02745136_01114, A0A1M6MQD6)
  L-citrulline + L-aspartate + ATP = 2-(N(omega)-L-arginino)succinate + AMP + diphosphate + H(+) [RHEA:10932]
Step 3 of 3: argininosuccinate lyase (EC 4.3.2.1). Genes: argH (SAMN02745136_01143, A0A1M6MRZ1)
  2-(N(omega)-L-arginino)succinate = fumarate + L-arginine [RHEA:24020]

Not placed at a step:
Other members. Genes: argR (SAMN02745136_01043, A0A1M6MJI3)
